Polypeptide chain elongation in Flagellimonas nanhaiensis

Class: Protein biosynthesis. Proteins placed by automatic annotation (unreviewed entries).

Other members. Genes: efp (DX873_05635, A0A371JUZ6)
